L-threonine biosynthesis in Bradyrhizobium diazoefficiens USDA 110

Class: Amino-acid biosynthesis. Proteins placed by automatic annotation (unreviewed entries).

Sub-pathway: L-threonine from L-aspartate
Step 1 of 5: aspartate kinase (EC 2.7.2.4). Genes: lysC (H7C6R8)
  L-aspartate + ATP = 4-phospho-L-aspartate + ADP [RHEA:23776]
Step 2 of 5: aspartate-semialdehyde dehydrogenase (EC 1.2.1.11). Genes: asd (Q89L61)
  L-aspartate 4-semialdehyde + phosphate + NADP(+) = 4-phospho-L-aspartate + NADPH + H(+) [RHEA:24284]

Not placed at a step:
Other members. Genes: hom (Q89M31)
